Benzoate degradation - Romboutsia ilealis
KEGG pathway ril00362
Organism: Romboutsia ilealis (Prokaryotes > Bacteria > Clostridia > Romboutsia)
The steps and any description are KEGG's general ones. This genome's genes are matched to them by orthology.
Only part of this genome's gene assignments is listed here.
Class: Metabolism > Xenobiotics biodegradation and metabolism

Reactions
* Glutaconyl-1-CoA => Crotonoyl-CoA. Glutaconyl-1-CoA <=> Crotonoyl-CoA + CO2 (R03028, EC 1.3.8.6, 7.2.4.5). Catalysed by carboxybiotin decarboxylase: CRIB_829; glutaconyl-CoA/methylmalonyl-CoA decarboxylase subunit gamma: CRIB_828.
